A KEGG organism pathway
Organism: Natronorubrum aibiense (Prokaryotes > Archaea > Methanobacteriota > Natronorubrum)
Projected from a reference pathway through KEGG orthologs, so not all of it need apply to this organism.

Reaction sequence 1
(1) L-Serine => O-Acetyl-L-serine. L-Serine + Acetyl-CoA <=> O-Acetyl-L-serine + CoA (R00586, EC 2.3.1.30). Catalysed by serine O-acetyltransferase: cysE (GCU68_06100).
(2) O-Acetyl-L-serine + Hydrogen sulfide => L-Cysteine. O-Acetyl-L-serine + Hydrogen sulfide <=> L-Cysteine + Acetate (R00897, EC 2.5.1.47). Catalysed by cysteine synthase: GCU68_14060.

Further reactions
- 3'-Phosphoadenylyl sulfate => Sulfite. Thioredoxin + 3'-Phosphoadenylyl sulfate <=> Thioredoxin disulfide + Sulfite + Adenosine 3',5'-bisphosphate (R02021, EC 1.8.4.8). Catalysed by phosphoadenosine phosphosulfate reductase: GCU68_14270.
- Thiosulfate => Tetrathionate. 2 Thiosulfate + Decylubiquinone <=> Tetrathionate + Decylubiquinol (R07177, EC 1.8.5.2). Catalysed by thiosulfate dehydrogenase (quinone) large subunit: GCU68_02970, GCU68_17765.
- Thiosulfate => Sulfate. Thiosulfate + 5 H2O + 8 Ferricytochrome c <=> 2 Sulfate + 8 Ferrocytochrome c + 10 H+ (R10151). Catalysed by S-sulfosulfanyl-L-cysteine sulfohydrolase: GCU68_19000, GCU68_17325.
- Hydrogen sulfide => Polysulfide. n Hydrogen sulfide + n Quinone <=> Polysulfide + n Hydroquinone (R10152, EC 1.8.5.4). Catalysed by sulfide:quinone oxidoreductase: GCU68_11775, GCU68_04460.
- Methanethiol => Hydrogen sulfide. Methanethiol + Oxygen + H2O <=> Hydrogen sulfide + Formaldehyde + Hydrogen peroxide (R01851, EC 1.8.3.4). Catalysed by methanethiol oxidase: GCU68_10655, GCU68_17175.
- Thiosulfate => Sulfite. Thiosulfate + Cyanide ion <=> Sulfite + Thiocyanate (R01931, EC 2.8.1.1). Catalysed by thiosulfate/3-mercaptopyruvate sulfurtransferase: GCU68_01860, GCU68_04465, GCU68_05140, GCU68_05145.
- L-Homoserine => O-Succinyl-L-homoserine. Succinyl-CoA + L-Homoserine <=> CoA + O-Succinyl-L-homoserine (R01777, EC 2.3.1.46). Catalysed by homoserine O-acetyltransferase/O-succinyltransferase: metX (GCU68_06580).

Other genes on the map
- GCU68_03030: ABC transporter substrate-binding protein [K15553]
- GCU68_03035: ABC transporter permease subunit [K15554]
- GCU68_03040: ATP-binding cassette domain-containing protein [K15555; EC 7.6.2.14]

The pathway described above: Sulfur metabolism - Natronorubrum aibiense
KEGG pathway nas00920
Class: Metabolism > Energy metabolism

Modules complete in this genome
- Cysteine biosynthesis, serine => cysteine (M00021)
- Sulfur reduction, sulfur => sulfide (M00986)
